A KEGG organism pathway
Organism: Paraprevotella clara (Prokaryotes > Bacteria > Bacteroidota > Paraprevotella)
Genes are placed on KEGG's reference pathway by orthology. The organism may not use every step.

Reaction sequence 1
(1) L-Serine => O-Acetyl-L-serine. L-Serine + Acetyl-CoA <=> O-Acetyl-L-serine + CoA (R00586, EC 2.3.1.30). Catalysed by serine O-acetyltransferase: PC1C4_06230.
(2) O-Acetyl-L-serine + Hydrogen sulfide => L-Cysteine. O-Acetyl-L-serine + Hydrogen sulfide <=> L-Cysteine + Acetate (R00897, EC 2.5.1.47). Catalysed by cysteine synthase: PC1C4_01160.

Further reactions
* Sulfate <=> Adenylyl sulfate. ATP + Sulfate <=> Diphosphate + Adenylyl sulfate (R00529, EC 2.7.7.4). Catalysed by sulfate adenylyltransferase subunit 1: cysN (PC1C4_25050); sulfate adenylyltransferase subunit 2: cysD (PC1C4_25060).
* Adenylyl sulfate => 3'-Phosphoadenylyl sulfate. ATP + Adenylyl sulfate <=> ADP + 3'-Phosphoadenylyl sulfate (R00509, EC 2.7.1.25). Catalysed by adenylylsulfate kinase: cysC (PC1C4_25070).
* 3'-Phosphoadenylyl sulfate => Adenylyl sulfate. 3'-Phosphoadenylyl sulfate + H2O <=> Adenylyl sulfate + Orthophosphate (R00508, EC 3.1.3.7). Catalysed by 3'(2'), 5'-bisphosphate nucleotidase: PC1C4_17200; bifunctional oligoribonuclease and PAP phosphatase NrnA: PC1C4_29990.
* L-Homoserine => O-Succinyl-L-homoserine. Succinyl-CoA + L-Homoserine <=> CoA + O-Succinyl-L-homoserine (R01777, EC 2.3.1.46). Catalysed by homoserine O-succinyltransferase/O-acetyltransferase: metA (PC1C4_11690).

The pathway described above: Sulfur metabolism - Paraprevotella clara
KEGG pathway pclr00920
Class: Metabolism > Energy metabolism

Modules complete in this genome
* Cysteine biosynthesis, serine => cysteine (M00021)
